Glycerolipid metabolism - Desulforamulus reducens
KEGG pathway drm00561
Organism: Desulforamulus reducens (Prokaryotes > Bacteria > Clostridia > Desulforamulus)
Derived from the reference map by orthology, which does not show that the pathway is active here.
Class: Metabolism > Lipid metabolism

[Reactions]
* 1-Acyl-sn-glycerol 3-phosphate => Phosphatidate. Phosphatidate + CoA <=> 1-Acyl-sn-glycerol 3-phosphate + Acyl-CoA (R02241, EC 2.3.1.51). Catalysed by 1-acyl-sn-glycerol-3-phosphate acyltransferase: Dred_1153.
* Glycerol => sn-Glycerol 3-phosphate. ATP + Glycerol <=> ADP + sn-Glycerol 3-phosphate (R00847, EC 2.7.1.30). Catalysed by glycerol kinase: Dred_2845.
* Acyl phosphate + sn-Glycerol 3-phosphate => 1-Acyl-sn-glycerol 3-phosphate. Acyl phosphate + sn-Glycerol 3-phosphate <=> 1-Acyl-sn-glycerol 3-phosphate + Orthophosphate (R12241, EC 2.3.1.275). Catalysed by acyl phosphate:glycerol-3-phosphate acyltransferase: Dred_1161.
* 1,2-Diacyl-sn-glycerol => Phosphatidate. ATP + 1,2-Diacyl-sn-glycerol <=> ADP + Phosphatidate (R02240, EC 2.7.1.107). Catalysed by diacylglycerol kinase (ATP): Dred_2481.
* 1,2-Diacyl-sn-glycerol => 3-D-Glucosyl-1,2-diacylglycerol. UDP-glucose + 1,2-Diacyl-sn-glycerol <=> UDP + 3-D-Glucosyl-1,2-diacylglycerol (R02689, EC 2.4.1.315). Catalysed by processive 1,2-diacylglycerol beta-glucosyltransferase: Dred_1966.
* 3-D-Glucosyl-1,2-diacylglycerol => Diglucosyldiacylglycerol. 3-D-Glucosyl-1,2-diacylglycerol + UDP-glucose <=> Diglucosyldiacylglycerol + UDP (R04377, EC 2.4.1.315). Catalysed by processive 1,2-diacylglycerol beta-glucosyltransferase: Dred_1966.
* 1,2-Diacyl-sn-glycerol => 1,2-Diacyl-3-alpha-D-glucosyl-sn-glycerol. UDP-glucose + 1,2-Diacyl-sn-glycerol <=> UDP + 1,2-Diacyl-3-alpha-D-glucosyl-sn-glycerol (R10850, EC 2.4.1.337). Catalysed by 1,2-diacylglycerol 3-alpha-glucosyltransferase: Dred_1800.
* Acyl-[acyl-carrier protein] => Acyl phosphate. Acyl-[acyl-carrier protein] + Orthophosphate <=> Acyl phosphate + Acyl-carrier protein (R12240, EC 2.3.1.274). Catalysed by phosphate acyltransferase: Dred_2076.
